Organism: Crassaminicella thermophila. Proteins placed by automatic annotation (unreviewed entries).

Sub-pathway: phosphatidylethanolamine from CDP-diacylglycerol
Step 2 of 2: phosphatidylserine decarboxylase (EC 4.1.1.65). Genes: psd (FQB35_03070, A0A5C0SA43)
  a 1,2-diacyl-sn-glycero-3-phospho-L-serine + H(+) = a 1,2-diacyl-sn-glycero-3-phosphoethanolamine + CO2 [RHEA:20828]

Pathway: phosphatidylethanolamine biosynthesis (phospholipid metabolism) in Crassaminicella thermophila.
